Sphingolipid metabolism in Callorhinchus milii

Class: Lipid metabolism. Proteins placed by automatic annotation (unreviewed entries).

Member: sphingomyelin phosphodiesterase (EC 3.1.4.12). Genes: smpd3 (A0A4W3HEL4)
  a sphingomyelin + H2O = phosphocholine + an N-acylsphing-4-enine + H(+) [RHEA:19253]
  an N-(acyl)-sphingosylphosphocholine + H2O = an N-acyl-sphingoid base + phosphocholine + H(+) [RHEA:45300]
  1-hexadecanoyl-sn-glycero-3-phosphocholine + H2O = 1-hexadecanoyl-sn-glycerol + phosphocholine + H(+) [RHEA:41119]
  1-O-octadecyl-sn-glycero-3-phosphocholine + H2O = 1-O-octadecyl-sn-glycerol + phosphocholine + H(+) [RHEA:39923]
  a sphingosylphosphocholine + H2O = a sphingoid base + phosphocholine + H(+) [RHEA:45296]
  N-(hexadecanoyl)-sphing-4-enine-1-phosphocholine + H2O = N-hexadecanoylsphing-4-enine + phosphocholine + H(+) [RHEA:45644]
  N-(tetracosanoyl)-sphing-4-enine-1-phosphocholine + H2O = N-tetracosanoyl-sphing-4-enine + phosphocholine + H(+) [RHEA:45324]
  N-(15Z-tetracosenoyl)sphing-4-enine-1-phosphocholine + H2O = N-(15Z-tetracosenoyl)-sphing-4-enine + phosphocholine + H(+) [RHEA:45320]
Member: sphingomyelin phosphodiesterase (EC 3.1.4.12). Genes: LOC103183650 (A0A4W3GQ11)
  a sphingomyelin + H2O = phosphocholine + an N-acylsphing-4-enine + H(+) [RHEA:19253]
  N-(hexadecanoyl)-sphing-4-enine-1-phosphocholine + H2O = N-hexadecanoylsphing-4-enine + phosphocholine + H(+) [RHEA:45644]
Member: ceramidase (EC 3.5.1.23). Genes: V9LG36, V9LKJ4, ENSCMIG00000013279.1 (A0A4W3IKK5), acer2 (A0A4W3INC1), ENSCMIG00000017720.1 (A0A4W3JGK3), acer1 (A0A4W3JGL3)
  an N-acylsphing-4-enine + H2O = sphing-4-enine + a fatty acid [RHEA:20856]
  N-(9Z-octadecenoyl)-sphing-4-enine + H2O = sphing-4-enine + (9Z)-octadecenoate [RHEA:41299]
  an N-acylsphinganine + H2O = sphinganine + a fatty acid [RHEA:33551]
Member. Genes: V9KFW9, V9KTQ7, V9KZG5, V9KZV0, V9L1T0, V9L9D5, V9LF82, V9LHR9, ENSCMIG00000004580.1 (A0A4W3GW52), cers3a (A0A4W3H4H1), ENSCMIG00000007282.1 (A0A4W3HFW0), cers6 (A0A4W3HMG2), ENSCMIG00000017762.1 (A0A4W3JX04)
  sphinganine + octadecanoyl-CoA = N-(octadecanoyl)-sphinganine + CoA + H(+) [RHEA:36547]
Member. Genes: V9KWT9, ugcg (A0A4W3I362)
  UDP-alpha-D-xylose + an N-acylsphing-4-enine = a beta-D-xylosyl-(1<->1')-N-acylsphing-4-enine + UDP + H(+) [RHEA:70243]
  N-(9Z-octadecenoyl)-sphing-4-enine + UDP-alpha-D-xylose = beta-D-xylosyl-(1<->1')-N-(9Z-octadecenoyl)-sphing-4-enine + UDP + H(+) [RHEA:70247]
Other members. Genes: K4FTB8, V9L924, sptssa (A0A4W3GRD6), ugcg (A0A4W3I358), sptssb (A0A4W3JNA3)
